One subsystem of EMBL GEMs Desulfovibrio gracilis DSM 16080, a genome-scale metabolic model of Desulfovibrio gracilis DSM 16080: 19 reactions and 25 genes.
The model file names no subsystems; reactions are grouped by the subsystem or pathway that their identifiers have in BiGG, VMH, KEGG or MetaCyc, so a group may be only a fragment of its pathway.

reaction | equation | compartment | EC | gene rule | PMID
Alcohol dehydrogenase (ethanol, NADP) | Ethanol + Nicotinamide adenine dinucleotide phosphate <-> Acetaldehyde + H+ + Nicotinamide adenine dinucleotide phosphate - reduced | cytosol | 1.1.1.1, 1.1.1.184, 1.1.1.2 | WP_078717595.1 | -
Enolase | D-Glycerate 2-phosphate <-> H2O + Phosphoenolpyruvate | cytosol | 4.2.1.11 | WP_078718353.1 | -
Pyruvate kinase | ADP + H+ + Phosphoenolpyruvate -> ATP + Pyruvate | cytosol | 2.7.1.40 | WP_078715927.1 or WP_078715958.1 | -
L-lactate dehydrogenase | L-Lactate + Nicotinamide adenine dinucleotide <-> H+ + Nicotinamide adenine dinucleotide - reduced + Pyruvate | cytosol | 1.1.1.27 | WP_078718171.1 | -
Phosphoenolpyruvate synthase | ATP + H2O + Pyruvate -> AMP + 2 H+ + Phosphoenolpyruvate + Phosphate | cytosol | 2.7.9.2 | WP_078717025.1 or WP_078718283.1 | -
Fructose-bisphosphate aldolase | D-Fructose 1,6-bisphosphate <-> Dihydroxyacetone phosphate + Glyceraldehyde 3-phosphate | cytosol | 4.1.2.13 | WP_078717302.1 or WP_078718290.1 | -
Triose-phosphate isomerase | Dihydroxyacetone phosphate <-> Glyceraldehyde 3-phosphate | cytosol | 5.3.1.1 | WP_078716774.1 or WP_078716775.1 | -
Glyceraldehyde-3-phosphate dehydrogenase | Glyceraldehyde 3-phosphate + Nicotinamide adenine dinucleotide + Phosphate <-> 3-Phospho-D-glyceroyl phosphate + H+ + Nicotinamide adenine dinucleotide - reduced | cytosol | 1.2.1.59 | WP_078716953.1 | -
Glyceraldehyde-3-phosphate dehydrogenase (NAD(P)+) (phosphorylating) | 3-Phospho-D-glyceroyl phosphate + H+ + Nicotinamide adenine dinucleotide phosphate - reduced -> Glyceraldehyde 3-phosphate + Nicotinamide adenine dinucleotide phosphate + Phosphate | cytosol | 1.2.1.59 | WP_078716953.1 | -
Phosphoglycerate kinase | 3-Phospho-D-glycerate + ATP <-> 3-Phospho-D-glyceroyl phosphate + ADP | cytosol | 2.7.2.3 | WP_078716774.1 | -
Fructose-bisphosphatase | D-Fructose 1,6-bisphosphate + H2O -> D-Fructose 6-phosphate + Phosphate | cytosol | 3.1.3.11 | WP_078716885.1 or WP_078718021.1 | -
Glucose-6-phosphate isomerase | D-Glucose 6-phosphate <-> D-Fructose 6-phosphate | cytosol | 5.3.1.9 | WP_078718249.1 | -
Hexokinase (D-glucose:ATP) | ATP + D-Glucose -> ADP + D-Glucose 6-phosphate + H+ | cytosol | 2.7.1.2 | WP_078716494.1 | -
Phosphoglycerate mutase | D-Glycerate 2-phosphate <-> 3-Phospho-D-glycerate | cytosol | 5.4.2.12 | WP_078716328.1 or WP_078716501.1 or WP_078716856.1 or WP_078716912.1 | -
1,4-alpha-glucan branching enzyme (glycogen -> bglycogen) | Glycogen -> Branching glycogen | cytosol | 2.4.1.18 | WP_078716266.1 | -
Glycogen debranching enzyme (bglycogen -> glycogen) | Branching glycogen -> Glycogen | cytosol | 2.4.1.18 | - | -
Glycogen phosphorylase | Glycogen + Phosphate -> D-Glucose 1-phosphate | cytosol | - | WP_078716266.1 or WP_078716730.1 | -
Glucose-1-phosphate adenylyltransferase | ATP + D-Glucose 1-phosphate + H+ -> ADPglucose + Diphosphate | cytosol | 2.7.7.27 | WP_078716651.1 | -
Glycogen synthase (ADPGlc) | ADPglucose -> ADP + Glycogen + H+ | cytosol | 2.4.1.21 | WP_078716268.1 or WP_078718242.1 | -

Subsystem: Glycolysis / Gluconeogenesis